Biotin biosynthesis in Zeaxanthinibacter enoshimensis

Class: Cofactor biosynthesis. Proteins placed by automatic annotation (unreviewed entries).

Sub-pathway: 7,8-diaminononanoate from 8-amino-7-oxononanoate (SAM route)
Step 1 of 1: adenosylmethionine--8-amino-7-oxononanoate transaminase (EC 2.6.1.62). Genes: bioA (CLV82_0992, A0A4R6TNM6)
  (8S)-8-amino-7-oxononanoate + S-adenosyl-L-methionine = S-adenosyl-4-methylsulfanyl-2-oxobutanoate + (7R,8S)-7,8-diammoniononanoate [RHEA:16861]

Sub-pathway: biotin from 7,8-diaminononanoate
Step 1 of 2: dethiobiotin synthase (EC 6.3.3.3). Genes: bioD (CLV82_0990, A0A4R6TNK8)
  (7R,8S)-7,8-diammoniononanoate + CO2 + ATP = (4R,5S)-dethiobiotin + ADP + phosphate + 3 H(+) [RHEA:15805]
Step 2 of 2: biotin synthase (EC 2.8.1.6). Genes: bioB (CLV82_0994, A0A4R6TRI8)
  (4R,5S)-dethiobiotin + (sulfur carrier)-SH + 2 reduced [2Fe-2S]-[ferredoxin] + 2 S-adenosyl-L-methionine = (sulfur carrier)-H + biotin + 2 5'-deoxyadenosine + 2 L-methionine + 2 oxidized [2Fe-2S]-[ferredoxin] [RHEA:22060]
